Organism: Coffea canephora
Source: MapMan bin assignment (PLAZA 5.0)

Genes assigned to this bin (2):
- Cc01_g06100
- Cc01_g06170

MapMan bin: RNA processing > RNA modification > acetylation > adaptor protein
Identifier: 16.5.9.2
Parent bin: RNA processing > RNA modification > acetylation
